Formaldehyde assimilation via RuMP pathway in Mycolicibacterium brisbanense

Class: One-carbon metabolism. Proteins placed by automatic annotation (unreviewed entries).

Sub-pathway: D-fructose 6-phosphate from D-ribulose 5-phosphate and formaldehyde
Step 1 of 2: 3-hexulose-6-phosphate synthase (EC 4.1.2.43). Genes: RMCB_1594 (A0A117I4U5)
  D-ribulose 5-phosphate + formaldehyde = D-arabino-hex-3-ulose 6-phosphate [RHEA:25201]
